MapMan bin: Cytoskeleton organisation > nuclear dynamics > nuclear shape determination
Species: Ananas comosus
Database: MapMan bin assignment (PLAZA 5.0)
Identifier: 20.4.3
Parent bin: Cytoskeleton organisation > nuclear dynamics
Child terms with annotated genes: Cytoskeleton organisation > nuclear dynamics > nuclear shape determination > lamin-like protein (CRWN) (3); Cytoskeleton organisation > nuclear dynamics > nuclear shape determination > CRWN-interacting protein (KAKU4) (2); Cytoskeleton organisation > nuclear dynamics > nuclear shape determination > regulatory factor (NEAP) (1); Cytoskeleton organisation > nuclear dynamics > nuclear shape determination > regulatory factor (SUN3/4/5) (1)

Cytoskeleton organisation > nuclear dynamics > nuclear shape determination > lamin-like protein (CRWN) (3):
Aco004979, Aco012716, LOC109709637

Cytoskeleton organisation > nuclear dynamics > nuclear shape determination > CRWN-interacting protein (KAKU4) (2):
- LOC109704743 (uncharacterized LOC109704743)
- LOC109720841 (uncharacterized LOC109720841)

Cytoskeleton organisation > nuclear dynamics > nuclear shape determination > regulatory factor (NEAP) (1):
LOC109709386

Cytoskeleton organisation > nuclear dynamics > nuclear shape determination > regulatory factor (SUN3/4/5) (1):
LOC109718436
